Riboflavin metabolism - Ptychodera flava
KEGG pathway pfll00740
Organism: Ptychodera flava (Eukaryotes > Animals > other Deuterostomes > Hemichordates)
Derived from the reference map by orthology, which does not show that the pathway is active here.
Class: Metabolism > Metabolism of cofactors and vitamins

## Reactions
* Riboflavin => FMN. ATP + Riboflavin <=> ADP + FMN (R00549, EC 2.7.1.26). Catalysed by riboflavin kinase: 139117103.
* FMN => FAD. ATP + FMN <=> Diphosphate + FAD (R00161, EC 2.7.7.2). Catalysed by FAD synthetase: 139134351.
* FMN => Riboflavin. FMN + H2O <=> Riboflavin + Orthophosphate (R00548, EC 3.1.3.2). Catalysed by tartrate-resistant acid phosphatase type 5: 139137960, 139138753, 139138754, 139139119; low molecular weight phosphotyrosine protein phosphatase: 139139867, 139139870; lysosomal acid phosphatase: 139123156.
* FAD => FMN. FAD + H2O <=> AMP + FMN (R00160, EC 3.6.1.9). Catalysed by ectonucleotide pyrophosphatase/phosphodiesterase family member 1/3: 139133143, 139133453, 139133454, 139133455.
